Thermogenesis - Molossus molossus (Pallas's mastiff bat)
KEGG pathway mmf04714
Organism: Molossus molossus (Pallas's mastiff bat) (Eukaryotes > Animals > Mammals > Chiroptera)
Projected from a reference pathway through KEGG orthologs, so not all of it need apply to this organism.
Class: Organismal Systems > Environmental adaptation

[Interactions and regulation (reference wiring, genes placed by orthology)]
- Triiodothyronine indirectly inhibits PRKAA2 group (PRKAA2, PRKAA1, PRKAB2, PRKAB1, PRKAG2, PRKAG1, PRKAG3).
- PRKAA2 group indirectly inhibits L-Noradrenaline.
- L-Noradrenaline activates ADRB3.
- ADRB3 activates GNAS/118618304 [GNAS].
- GNAS/118618304 [GNAS] activates ADCY1 group (ADCY1, ADCY2, ADCY3, ADCY4, ADCY5, ADCY6, ADCY7, ADCY8, ADCY9, ADCY10, 118621363 [ADCY10]).
- ADCY1 group activates 3',5'-Cyclic AMP.
- 3',5'-Cyclic AMP activates PRKACA/PRKACB.
- PRKACA/PRKACB activates PLIN1, LIPE, CREB1 group (CREB1, CREB3L3, CREB3L2, CREB3L1, CREB3, CREB3L4, CREB5), KDM3B/KDM3A and MAP3K5 by phosphorylation.
- MAP3K5 activates MAP2K3 by phosphorylation.
- MAP2K3 activates MAPK13 group (MAPK13, MAPK14, MAPK12, MAPK11) by phosphorylation.
- MAPK13 group activates PPARGC1A and ATF2 by phosphorylation.
- PPARGC1A induces expression of UCP1.
- ATF2 induces expression of PPARGC1A, FGF21, ZNF516 and UCP1.
- ZNF516 binds KDM1A.
- KDM3B/KDM3A binds SMARCA4 group (SMARCA4, SMARCA2, SMARCB1, SMARCC2, SMARCC1, SMARCD3, SMARCD1, SMARCD2, SMARCE1, ACTB, ACTG1, ACTL6B, ARID1B, ARID1A, DPF3, DPF1, 118617331 [ACTL6A], 118617333 [ACTL6A]) and PPARG.
- KDM3B/KDM3A induces expression of UCP1.
- SMARCA4 group binds PPARG.
- CREB1 group induces expression of ZNF516 and UCP1.
- PLIN1 acts indirectly on LIPE.
- Anandamide activates CNR1.
- CNR1 inhibits ADCY1 group.
- 2-Arachidonoylglycerol activates CNR1.
- PRDM16 binds ZNF516 and KDM1A.
- Nicotine indirectly inhibits PRKAA2 group.
- Estradiol-17beta indirectly inhibits PRKAA2 group.
- GCG indirectly inhibits PRKAA2 group.
- 118626644 [BMP8]/118626872 [BMP8] indirectly inhibits PRKAA2 group.
- Fatty acid activates UCP1.
- FGF21 activates FGFR1.
- FGFR1 activates FRS2.
- FRS2 activates GRB2.
- GRB2 activates SOS2/SOS1.
- SOS2/SOS1 activates HRAS/KRAS/NRAS.
- HRAS/KRAS/NRAS indirectly activates RPS6KA2 group (RPS6KA2, RPS6KA1, RPS6KA3, RPS6KA6).
- RPS6KA2 group inhibits TSC1/TSC2 by phosphorylation.
- TSC1/TSC2 inhibits RHEB.
- RHEB activates RPTOR, MTOR and MLST8.
- MTOR binds MLST8.
- MTOR activates RPS6KB2/RPS6KB1 by phosphorylation.
- RPS6KB2/RPS6KB1 activates RPS6 group (RPS6, 118632909 [RP-S6e], 118634553 [RP-S6e], 118641681 [RP-S6e], 118642003 [RP-S6e]) by phosphorylation.
- RPS6 group induces expression of UCP1 and FGF21.
- RPTOR binds MTOR.
- KLB binds FGFR1.
- NPR1 activates 3',5'-Cyclic GMP.
- 3',5'-Cyclic GMP activates PRKG1/PRKG2.
- PRKG1/PRKG2 activates PLIN1, LIPE and MAPK13 group by phosphorylation.
- AKT1S1 inhibits RPTOR and MTOR.

[Genes]
- SDHA (118641768): succinate dehydrogenase [ubiquinone] flavoprotein subunit, mitochondrial isoform X1 [K00234; EC 1.3.5.1]
- SDHB (118626881): succinate dehydrogenase [ubiquinone] iron-sulfur subunit, mitochondrial [K00235; EC 1.3.5.1]
- SDHC (118637582): succinate dehydrogenase cytochrome b560 subunit, mitochondrial isoform X1 [K00236]
- SDHD (118627931): succinate dehydrogenase [ubiquinone] cytochrome b small subunit, mitochondrial isoform X1 [K00237]
- 118638700: cytochrome b-c1 complex subunit Rieske [K00411; EC 7.1.1.8]
- 118643333: cytochrome c1 [K00413]
- 118633355: cytochrome b-c1 complex subunit 1 [K00414]
- 118642275: cytochrome b-c1 complex subunit 2 [K00415]
- 118626099: cytochrome b-c1 complex subunit 6 [K00416]
- 118618164: cytochrome b-c1 complex subunit 7-like [K00417]
- 118631617: cytochrome b-c1 complex subunit 7 [K00417]
- 118615608: cytochrome b-c1 complex subunit 8 [K00418]
- 118639942: cytochrome b-c1 complex subunit 9 [K00419]
- 118615755: cytochrome b-c1 complex subunit 10 [K00420]
- MGLL (118618833): monoglyceride lipase isoform X1 [K01054; EC 3.1.1.23]
- ACSL6 (118615681): long-chain-fatty-acid--CoA ligase 6 isoform X1 [K01897; EC 6.2.1.3]
- ACSL1 (118622225): long-chain-fatty-acid--CoA ligase 1 isoform X1 [K01897; EC 6.2.1.3]
- ACSL3 (118625436): long-chain-fatty-acid--CoA ligase 3 isoform X1 [K01897; EC 6.2.1.3]
- ACSL5 (118631992): long-chain-fatty-acid--CoA ligase 5 isoform X1 [K01897; EC 6.2.1.3]
- ACSL4 (118636682): long-chain-fatty-acid--CoA ligase 4 isoform X1 [K01897; EC 6.2.1.3]
- ATP5PB (118637863): ATP synthase F(0) complex subunit B1, mitochondrial [K02127]
- 118620224: ATP synthase F(0) complex subunit C1 [K02128]
- ATP5MC2 (118623869): ATP synthase F(0) complex subunit C2, mitochondrial isoform X1 [K02128]
- ATP5MC3 (118625818): ATP synthase F(0) complex subunit C3, mitochondrial [K02128]
- ATP5MC1 (118634232): ATP synthase F(0) complex subunit C1, mitochondrial [K02128]
- 118626547: ATP synthase subunit e [K02129]
- ATP5ME (118642458): ATP synthase subunit e, mitochondrial [K02129]
- 118627168: ATP synthase subunit f [K02130]
- ATP5MF (118641761): ATP synthase subunit f, mitochondrial isoform X1 [K02130]
- 118643919: ATP synthase subunit f [K02130]
- ATP5PF (118617089): ATP synthase-coupling factor 6, mitochondrial [K02131]
- 118620305: ATP synthase-coupling factor 6 [K02131]
- 118626752: ATP synthase-coupling factor 6 [K02131]
- 118616339: ATP synthase subunit alpha [K02132]
- ATP5F1A (118618785): ATP synthase subunit alpha, mitochondrial [K02132]
- 118639201: LOW QUALITY PROTEIN: ATP synthase subunit alpha [K02132]
- ATP5F1B (118624196): ATP synthase subunit beta, mitochondrial [K02133; EC 7.1.2.2]
- ATP5F1D (118615754): ATP synthase subunit delta, mitochondrial [K02134]
- ATP5F1E (118618728): ATP synthase subunit epsilon, mitochondrial [K02135]
- ATP5F1C (118638769): ATP synthase subunit gamma, mitochondrial isoform X1 [K02136]
- ATP5PO (118617273): ATP synthase subunit O, mitochondrial [K02137]
- 118622754: ATP synthase subunit d [K02138]
- 118631376: ATP synthase subunit d [K02138]
- ATP5PD (118634324): ATP synthase subunit d, mitochondrial [K02138]
- 118643520: ATP synthase subunit d [K02138]
- 118643635: ATP synthase subunit d [K02138]
- 118618818: ATP synthase subunit g [K02140]
- ATP5MG (118628184): ATP synthase subunit g, mitochondrial [K02140]
- 118634936: protoheme IX farnesyltransferase [K02257; EC 2.5.1.141]
- 118633912: cytochrome c oxidase assembly protein COX11 [K02258]
- COX15 (118632422): cytochrome c oxidase assembly protein COX15 homolog [K02259; EC 1.17.99.9]
- 118617707: cytochrome c oxidase copper chaperone [K02260]
- 118618627: cytochrome c oxidase copper chaperone-like [K02260]
- 118618823: cytochrome c oxidase subunit 4 isoform 2 [K02263]
- 118639463: cytochrome c oxidase subunit 4 isoform 1 [K02263]
- 118616232: cytochrome c oxidase subunit 5A [K02264]
- 118626867: cytochrome c oxidase subunit 5B [K02265]
- 118627159: cytochrome c oxidase subunit 5B [K02265]
- 118631187: cytochrome c oxidase subunit 5B [K02265]
- 118640293: cytochrome c oxidase subunit 6A1 [K02266]
- 118642653: cytochrome c oxidase subunit 6A2 [K02266]
- 118620770: cytochrome c oxidase subunit 6B1-like [K02267]
- 118634769: cytochrome c oxidase subunit 6B1-like [K02267]
- 118638658: cytochrome c oxidase subunit 6B1 [K02267]
- 118638808: cytochrome c oxidase subunit 6B2 [K02267]
- 118617840: cytochrome c oxidase subunit 6C-like [K02268]
- 118631656: cytochrome c oxidase subunit 6C [K02268]
- 118621159: cytochrome c oxidase subunit 7A2 [K02270]
- COX7A2L (118630759): cytochrome c oxidase subunit 7A-related protein [K02270]
- 118638661: cytochrome c oxidase subunit 7A1 [K02270]
- 118640175: cytochrome c oxidase subunit 7A2 [K02270]
- 118615384: cytochrome c oxidase subunit 7B [K02271]
- 118618411: cytochrome c oxidase subunit 7B2 [K02271]
- 118627002: cytochrome c oxidase subunit 7B [K02271]
- 118635961: cytochrome c oxidase subunit 7B [K02271]
- 118640230: cytochrome c oxidase subunit 7B [K02271]
- 118615936: cytochrome c oxidase subunit 7C [K02272]
- 118626491: cytochrome c oxidase subunit 7C [K02272]
- 118642243: cytochrome c oxidase subunit 7C [K02272]
- 118624707: cytochrome c oxidase subunit 8A [K02273]
- 118628022: cytochrome c oxidase subunit 8A [K02273]
- HRAS (118643162): GTPase HRas isoform X1 [K02833]
- RPS6 (118629558): 40S ribosomal protein S6 [K02991]
- 118632909: 40S ribosomal protein S6-like [K02991]
- 118634553: 40S ribosomal protein S6-like [K02991]
- 118641681: 40S ribosomal protein S6-like [K02991]
- 118642003: 40S ribosomal protein S6-like [K02991]
- SOS2 (118616724): son of sevenless homolog 2 isoform X1 [K03099]
- SOS1 (118630966): son of sevenless homolog 1 isoform X1 [K03099]
- NDUFS1 (118625186): NADH-ubiquinone oxidoreductase 75 kDa subunit, mitochondrial isoform X1 [K03934; EC 7.1.1.2]
- NDUFS2 (118637356): NADH dehydrogenase [ubiquinone] iron-sulfur protein 2, mitochondrial [K03935; EC 7.1.1.2]
- NDUFS3 (118627637): NADH dehydrogenase [ubiquinone] iron-sulfur protein 3, mitochondrial [K03936; EC 7.1.1.2]
- NDUFS4 (118642847): NADH dehydrogenase [ubiquinone] iron-sulfur protein 4, mitochondrial [K03937]
- NDUFS5 (118627153): NADH dehydrogenase [ubiquinone] iron-sulfur protein 5 [K03938]
- 118636589: NADH dehydrogenase [ubiquinone] iron-sulfur protein 5-like [K03938]
- NDUFS6 (118642440): NADH dehydrogenase [ubiquinone] iron-sulfur protein 6, mitochondrial [K03939]
- NDUFS7 (118616172): NADH dehydrogenase [ubiquinone] iron-sulfur protein 7, mitochondrial isoform X1 [K03940; EC 7.1.1.2]
- NDUFS8 (118628795): NADH dehydrogenase [ubiquinone] iron-sulfur protein 8, mitochondrial [K03941; EC 7.1.1.2]
- NDUFV1 (118628491): NADH dehydrogenase [ubiquinone] flavoprotein 1, mitochondrial [K03942; EC 7.1.1.2]
- NDUFV2 (118618922): NADH dehydrogenase [ubiquinone] flavoprotein 2, mitochondrial isoform X1 [K03943; EC 7.1.1.2]
- NDUFV3 (118617761): NADH dehydrogenase [ubiquinone] flavoprotein 3, mitochondrial isoform X1 [K03944]
- 118624749: NADH dehydrogenase [ubiquinone] flavoprotein 3 [K03944]
- NDUFA1 (118636240): NADH dehydrogenase [ubiquinone] 1 alpha subcomplex subunit 1 [K03945]
- NDUFA2 (118615822): NADH dehydrogenase [ubiquinone] 1 alpha subcomplex subunit 2 [K03946]
- 118636132: LOW QUALITY PROTEIN: NADH dehydrogenase [ubiquinone] 1 alpha subcomplex subunit 3-like [K03947]
- NDUFA3 (118639270): NADH dehydrogenase [ubiquinone] 1 alpha subcomplex subunit 3 [K03947]
- 118620175: cytochrome c oxidase subunit NDUFA4-like [K03948]
- COXFA4 (118620432): cytochrome c oxidase subunit NDUFA4 [K03948]
- 118622983: cytochrome c oxidase subunit NDUFA4-like [K03948]
- COXFA4L2 (118624392): NADH dehydrogenase [ubiquinone] 1 alpha subcomplex subunit 4-like 2 [K03948]
- 118641507: cytochrome c oxidase subunit NDUFA4-like [K03948]
- 118617404: NADH dehydrogenase [ubiquinone] 1 alpha subcomplex subunit 5-like [K03949]
- NDUFA5 (118619959): NADH dehydrogenase [ubiquinone] 1 alpha subcomplex subunit 5 isoform X1 [K03949]
- 118620352: NADH dehydrogenase [ubiquinone] 1 alpha subcomplex subunit 5-like isoform X1 [K03949]
- 118628841: NADH dehydrogenase [ubiquinone] 1 alpha subcomplex subunit 5-like isoform X1 [K03949]
- NDUFA6 (118624219): NADH dehydrogenase [ubiquinone] 1 alpha subcomplex subunit 6 [K03950]
- NDUFA7 (118643615): NADH dehydrogenase [ubiquinone] 1 alpha subcomplex subunit 7 [K03951]
- NDUFA8 (118629630): NADH dehydrogenase [ubiquinone] 1 alpha subcomplex subunit 8 [K03952]
- NDUFA9 (118623664): NADH dehydrogenase [ubiquinone] 1 alpha subcomplex subunit 9, mitochondrial [K03953]
- NDUFA10 (118625722): NADH dehydrogenase [ubiquinone] 1 alpha subcomplex subunit 10, mitochondrial isoform X1 [K03954]
- NDUFAB1 (118641728): acyl carrier protein, mitochondrial [K03955]
- NDUFA11 (118615826): NADH dehydrogenase [ubiquinone] 1 alpha subcomplex subunit 11 [K03956]
- 118625530: NADH dehydrogenase [ubiquinone] 1 alpha subcomplex subunit 11-like [K03956]
- 118635562: NADH dehydrogenase [ubiquinone] 1 beta subcomplex subunit 1-like [K03957]
- NDUFB1 (118639258): NADH dehydrogenase [ubiquinone] 1 beta subcomplex subunit 1 [K03957]
- NDUFB2 (118620023): NADH dehydrogenase [ubiquinone] 1 beta subcomplex subunit 2, mitochondrial [K03958]
- NDUFB3 (118625554): NADH dehydrogenase [ubiquinone] 1 beta subcomplex subunit 3 [K03959]
- NDUFB4 (118617418): NADH dehydrogenase [ubiquinone] 1 beta subcomplex subunit 4 [K03960]
- NDUFB5 (118617206): NADH dehydrogenase [ubiquinone] 1 beta subcomplex subunit 5, mitochondrial isoform X1 [K03961]
- NDUFB6 (118629707): NADH dehydrogenase [ubiquinone] 1 beta subcomplex subunit 6 [K03962]
- NDUFB7 (118615911): NADH dehydrogenase [ubiquinone] 1 beta subcomplex subunit 7 [K03963]
- NDUFB8 (118632679): NADH dehydrogenase [ubiquinone] 1 beta subcomplex subunit 8, mitochondrial [K03964]
- NDUFB9 (118631404): NADH dehydrogenase [ubiquinone] 1 beta subcomplex subunit 9 [K03965]
- NDUFB10 (118642383): NADH dehydrogenase [ubiquinone] 1 beta subcomplex subunit 10 [K03966]
- NDUFC1 (118616082): NADH dehydrogenase [ubiquinone] 1 subunit C1, mitochondrial [K03967]
- 118628115: NADH dehydrogenase [ubiquinone] 1 subunit C2 isoform X1 [K03968]
- ADRB3 (118622324): beta-3 adrenergic receptor [K04143]
- CNR1 (118621482): cannabinoid receptor 1 [K04277]
- PRKACA (118615793): cAMP-dependent protein kinase catalytic subunit alpha [K04345; EC 2.7.11.11]
- PRKACB (118626166): cAMP-dependent protein kinase catalytic subunit beta isoform X1 [K04345; EC 2.7.11.11]
- FGFR1 (118622697): fibroblast growth factor receptor 1 isoform X1 [K04362; EC 2.7.10.1]
- GRB2 (118633806): growth factor receptor-bound protein 2 [K04364]
- RPS6KA2 (118621222): ribosomal protein S6 kinase alpha-2 [K04373; EC 2.7.11.1]
- RPS6KA1 (118626673): ribosomal protein S6 kinase alpha-1 isoform X1 [K04373; EC 2.7.11.1]
- RPS6KA3 (118635671): ribosomal protein S6 kinase alpha-3 isoform X1 [K04373; EC 2.7.11.1]
- RPS6KA6 (118635717): ribosomal protein S6 kinase alpha-6 [K04373; EC 2.7.11.1]
- MAP3K5 (118620900): mitogen-activated protein kinase kinase kinase 5 isoform X1 [K04426; EC 2.7.11.25]
- MAP2K3 (118641294): dual specificity mitogen-activated protein kinase kinase 3 isoform X1 [K04432; EC 2.7.12.2]
- MAPK13 (118621004): mitogen-activated protein kinase 13 [K04441; EC 2.7.11.24]
- MAPK14 (118621005): mitogen-activated protein kinase 14 isoform X1 [K04441; EC 2.7.11.24]
- MAPK12 (118641186): mitogen-activated protein kinase 12 [K04441; EC 2.7.11.24]
- MAPK11 (118641187): mitogen-activated protein kinase 11 [K04441; EC 2.7.11.24]
- ATF2 (118625175): cyclic AMP-dependent transcription factor ATF-2 isoform X1 [K04450]
- GNAS (118618303): guanine nucleotide-binding protein G(s) subunit alpha isoforms XLas isoform X1 [K04632]
- 118618304: neuroendocrine secretory protein 55-like [K04632]
- RPS6KB2 (118627654): ribosomal protein S6 kinase beta-2 isoform X1 [K04688; EC 2.7.11.1]
- RPS6KB1 (118634239): ribosomal protein S6 kinase beta-1 isoform X1 [K04688; EC 2.7.11.1]
- GCG (118625222): pro-glucagon isoform X1 [K05259]
- ACTB (118616016): actin, cytoplasmic 1 [K05692]
- ACTG1 (118635031): actin, cytoplasmic 2 [K05692]
- CREB1 (118624959): cyclic AMP-responsive element-binding protein 1 isoform X1 [K05870]
- LIPE (118639408): hormone-sensitive lipase isoform X1 [K07188; EC 3.1.1.79]
- PRKAA2 (118626404): 5'-AMP-activated protein kinase catalytic subunit alpha-2 [K07198; EC 2.7.11.31]
- PRKAA1 (118641812): 5'-AMP-activated protein kinase catalytic subunit alpha-1 isoform X1 [K07198; EC 2.7.11.31]
- PRKAB2 (118637324): 5'-AMP-activated protein kinase subunit beta-2 isoform X1 [K07199]
- PRKAB1 (118640238): 5'-AMP-activated protein kinase subunit beta-1 [K07199]
- PRKAG2 (118619752): 5'-AMP-activated protein kinase subunit gamma-2 isoform X1 [K07200]
- PRKAG1 (118624156): 5'-AMP-activated protein kinase subunit gamma-1 isoform X1 [K07200]
- PRKAG3 (118625416): 5'-AMP-activated protein kinase subunit gamma-3 [K07200]
- PPARGC1A (118643267): peroxisome proliferator-activated receptor gamma coactivator 1-alpha [K07202]
- MTOR (118627075): serine/threonine-protein kinase mTOR isoform X1 [K07203; EC 2.7.11.1]
- RPTOR (118633821): regulatory-associated protein of mTOR [K07204]
- TSC1 (118629416): hamartin isoform X1 [K07206]
- TSC2 (118642250): tuberin isoform X1 [K07207]
- RHEB (118619958): GTP-binding protein Rheb isoform X1 [K07208]
- PRKG1 (118632751): cGMP-dependent protein kinase 1 isoform X1 [K07376; EC 2.7.11.12]
- KRAS (118624619): GTPase KRas isoform X1 [K07827]
- NRAS (118637822): GTPase NRas [K07828]
- ADCY1 (118620164): adenylate cyclase type 1 [K08041; EC 4.6.1.1]
- ADCY2 (118642779): adenylate cyclase type 2 [K08042; EC 4.6.1.1]
- ADCY3 (118630645): adenylate cyclase type 3 [K08043; EC 4.6.1.1]
- ADCY4 (118631458): adenylate cyclase type 4 [K08044; EC 4.6.1.1]
- ADCY5 (118617134): adenylate cyclase type 5 isoform X1 [K08045; EC 4.6.1.1]
- ADCY6 (118623920): adenylate cyclase type 6 isoform X1 [K08046; EC 4.6.1.1]
- ADCY7 (118639510): adenylate cyclase type 7 isoform X1 [K08047; EC 4.6.1.1]
- ADCY8 (118631528): adenylate cyclase type 8 isoform X1 [K08048; EC 4.6.1.1]
- ADCY9 (118642221): adenylate cyclase type 9 [K08049; EC 4.6.1.1]
- MLST8 (118642565): target of rapamycin complex subunit LST8 isoform X1 [K08266]
- PPARG (118633087): peroxisome proliferator-activated receptor gamma isoform X1 [K08530]
- CPT1A (118627747): carnitine O-palmitoyltransferase 1, liver isoform isoform X1 [K08765; EC 2.3.1.21]
- CPT2 (118626083): carnitine O-palmitoyltransferase 2, mitochondrial isoform X1 [K08766; EC 2.3.1.21]
- PLIN1 (118640966): perilipin-1 [K08768]
- UCP1 (118615922): mitochondrial brown fat uncoupling protein 1 isoform X1 [K08769]
- NDUFAF3 (118633203): NADH dehydrogenase [ubiquinone] 1 alpha subcomplex assembly factor 3 [K09008]
- CREB5 (118620061): cyclic AMP-responsive element-binding protein 5 isoform X1 [K09047]
- CREB3L3 (118615816): cyclic AMP-responsive element-binding protein 3-like protein 3 isoform X1 [K09048]
- CREB3L2 (118620417): cyclic AMP-responsive element-binding protein 3-like protein 2 [K09048]
- CREB3L1 (118628166): cyclic AMP-responsive element-binding protein 3-like protein 1 [K09048]
- CREB3 (118629628): cyclic AMP-responsive element-binding protein 3 isoform X1 [K09048]
- CREB3L4 (118637511): cyclic AMP-responsive element-binding protein 3-like protein 4 isoform X1 [K09048]
- 118621363: LOW QUALITY PROTEIN: adenylate cyclase type 10-like [K11265; EC 4.6.1.1]
- ADCY10 (118637012): adenylate cyclase type 10 [K11265; EC 4.6.1.1]
- 118617331: actin-like protein 6A [K11340]
- 118617333: actin-like protein 6A [K11340]
- NDUFB11 (118635751): NADH dehydrogenase [ubiquinone] 1 beta subcomplex subunit 11, mitochondrial [K11351]
- NDUFA12 (118623430): NADH dehydrogenase [ubiquinone] 1 alpha subcomplex subunit 12 [K11352]
- NDUFA13 (118616212): NADH dehydrogenase [ubiquinone] 1 alpha subcomplex subunit 13 [K11353]
- SIRT6 (118615434): NAD-dependent protein deacetylase sirtuin-6 isoform X1 [K11416; EC 2.3.1.286]
- KDM1A (118626407): lysine-specific histone demethylase 1A isoform X1 [K11450; EC 1.14.99.66]
- SMARCA4 (118616502): transcription activator BRG1 isoform X1 [K11647; EC 5.6.2.-]
- SMARCA2 (118629400): probable global transcription activator SNF2L2 isoform X1 [K11647; EC 5.6.2.-]
- SMARCB1 (118640107): SWI/SNF-related matrix-associated actin-dependent regulator of chromatin subfamily B member 1 isoform X1 [K11648]
- SMARCC2 (118623516): SWI/SNF complex subunit SMARCC2 isoform X1 [K11649]
- SMARCC1 (118632921): SWI/SNF complex subunit SMARCC1 [K11649]
- SMARCD3 (118619824): SWI/SNF-related matrix-associated actin-dependent regulator of chromatin subfamily D member 3 isoform X1 [K11650]
- SMARCD1 (118624456): SWI/SNF-related matrix-associated actin-dependent regulator of chromatin subfamily D member 1 [K11650]
- SMARCD2 (118633736): SWI/SNF-related matrix-associated actin-dependent regulator of chromatin subfamily D member 2 [K11650]
- SMARCE1 (118634484): SWI/SNF-related matrix-associated actin-dependent regulator of chromatin subfamily E member 1 isoform X1 [K11651]
- ACTL6B (118642257): actin-like protein 6B [K11652]
- ARID1B (118621697): AT-rich interactive domain-containing protein 1B isoform X1 [K11653]
- ARID1A (118626603): AT-rich interactive domain-containing protein 1A isoform X1 [K11653]
- NPR1 (118637319): atrial natriuretic peptide receptor 1 [K12323; EC 4.6.1.2]
- NPPA (118627116): natriuretic peptides A [K12334]
- FRS2 (118624066): fibroblast growth factor receptor substrate 2 [K12461]
- SLC25A20 (118633417): solute carrier family 25 (mitochondrial carnitine/acylcarnitine transporter), member 20 [K15109]
- KDM3B (118615912): lysine-specific demethylase 3B isoform X1 [K15601; EC 1.14.11.65]
- KDM3A (118630476): lysine-specific demethylase 3A [K15601; EC 1.14.11.65]
- AKT1S1 (118638271): proline-rich AKT1 substrate 1 [K16184]
- 118626644: bone morphogenetic protein 8B [K16622]
- 118626872: bone morphogenetic protein 8B [K16622]
- PNPLA2 (118643197): patatin-like phospholipase domain-containing protein 2 [K16816; EC 3.1.1.3]
- 118635705: mitochondrial inner membrane protein COX18 [K17797]
- NDUFAF1 (118637991): NADH dehydrogenase [ubiquinone] 1 alpha subcomplex assembly factor 1 [K18159]
- NDUFAF2 (118642594): NADH dehydrogenase [ubiquinone] 1 alpha subcomplex assembly factor 2 [K18160]
- NDUFAF4 (118621334): NADH dehydrogenase [ubiquinone] 1 alpha subcomplex assembly factor 4 [K18161]
- NDUFAF5 (118619168): NADH dehydrogenase [ubiquinone] 1 alpha subcomplex assembly factor 5 [K18162; EC 2.1.1.-]
- NDUFAF6 (118631737): NADH dehydrogenase [ubiquinone] 1 alpha subcomplex assembly factor 6 [K18163]
- NDUFAF7 (118631020): NADH dehydrogenase [ubiquinone] 1 alpha subcomplex assembly factor 7 [K18164]
- 118620263: cytochrome c oxidase assembly factor 1 [K18173]
- 118634529: cytochrome c oxidase assembly factor 3, animal type [K18175]
- 118628269: cytochrome c oxidase assembly factor 4 [K18177]
- 118630875: cytochrome c oxidase assembly factor 5 [K18178]
- 118626658: cytochrome c oxidase assembly factor 7 [K18180]
- 118634624: cytochrome c oxidase assembly protein subunit 16 [K18182]
- 118615782: cytochrome c oxidase assembly protein subunit 19 [K18183]
- 118640636: cytochrome c oxidase assembly protein subunit 20 [K18184]
- PRKG2 (118635511): cGMP-dependent protein kinase 2 isoform X1 [K19477; EC 2.7.11.12]
- CPT1B (118641165): carnitine O-palmitoyltransferase 1, muscle isoform [K19523; EC 2.3.1.21]
- CPT1C (118638702): carnitine O-palmitoyltransferase 1, brain isoform [K19524; EC 2.3.1.21]
- DPF3 (118633796): zinc finger protein DPF3 isoform X1 [K22198]
- DPF1 (118638567): zinc finger protein neuro-d4 isoform X1 [K22198]
- KLB (118636587): beta-klotho [K22404]
- PRDM16 (118626477): histone-lysine N-methyltransferase PRDM16 [K22410; EC 2.1.1.367]
- ZNF516 (118619343): LOW QUALITY PROTEIN: zinc finger protein 516 [K22411]
- FGF21 (118639620): fibroblast growth factor 21 [K22429]
- NDUFAF8 (118634497): NADH dehydrogenase [ubiquinone] 1 alpha subcomplex assembly factor 8 [K24726]
